Menaquinone biosynthesis in Corynebacterium suranareeae

Class: Quinol/quinone metabolism. Proteins placed by automatic annotation (unreviewed entries).

Sub-pathway: menaquinol from 1,4-dihydroxy-2-naphthoate
Step 1 of 2: 1,4-dihydroxy-2-naphthoate polyprenyltransferase (EC 2.5.1.74). Genes: menA (N24_0590, A0A169RQ57)
  an all-trans-polyprenyl diphosphate + 1,4-dihydroxy-2-naphthoate + H(+) = a 2-demethylmenaquinol + CO2 + diphosphate [RHEA:26478]
Step 2 of 2: demethylmenaquinone methyltransferase (EC 2.1.1.163). Genes: ubiE (N24_0611, A0A160PPL5)
  a 2-demethylmenaquinol + S-adenosyl-L-methionine = a menaquinol + S-adenosyl-L-homocysteine + H(+) [RHEA:42640]

Not placed at a step:
Member: o-succinylbenzoate synthase (EC 4.2.1.113). Genes: menC (N24_0606, A0A161JND5)
  (1R,6R)-6-hydroxy-2-succinyl-cyclohexa-2,4-diene-1-carboxylate = 2-succinylbenzoate + H2O [RHEA:10196]
Member: 2-succinyl-5-enolpyruvyl-6-hydroxy-3-cyclohexene-1-carboxylic-acid synthase (EC 2.2.1.9). Genes: menD (N24_0607, A0A160PMA8)
  isochorismate + 2-oxoglutarate + H(+) = 5-enolpyruvoyl-6-hydroxy-2-succinyl-cyclohex-3-ene-1-carboxylate + CO2 [RHEA:25593]
Member: 1,4-dihydroxy-2-naphthoyl-CoA synthase (EC 4.1.3.36). Genes: menB (N24_0603, A0A160PNK1)
  2-succinylbenzoyl-CoA + H(+) = 1,4-dihydroxy-2-naphthoyl-CoA + H2O [RHEA:26562]
